Organism: Mytilus trossulus. Proteins placed by automatic annotation (unreviewed entries).

Sub-pathway: alpha-D-mannose 1-phosphate from D-fructose 6-phosphate
Step 1 of 2: mannose-6-phosphate isomerase (EC 5.3.1.8). Genes: MPI-A (A8DS34), MPI-B (A8DS36)
  D-mannose 6-phosphate = D-fructose 6-phosphate [RHEA:12356]

Pathway: GDP-alpha-D-mannose biosynthesis (nucleotide-sugar biosynthesis) in Mytilus trossulus.
